Peptidoglycan biosynthesis in Thermus thermophilus HB27

Class: Cell wall biogenesis. Proteins placed by automatic annotation (unreviewed entries).

Member: UDP-N-acetylmuramate--L-alanine ligase (EC 6.3.2.8). Genes: murC (TT_C0720, Q72JP8)
  UDP-N-acetyl-alpha-D-muramate + L-alanine + ATP = UDP-N-acetyl-alpha-D-muramoyl-L-alanine + ADP + phosphate + H(+) [RHEA:23372]
Member: peptidoglycan glycosyltransferase (EC 2.4.99.28). Genes: rodA (TT_C0877, Q72JA2)
  [GlcNAc-(1->4)-Mur2Ac(oyl-L-Ala-gamma-D-Glu-L-Lys-D-Ala-D-Ala)](n)-di-trans,octa-cis-undecaprenyl diphosphate + beta-D-GlcNAc-(1->4)-Mur2Ac(oyl-L-Ala-gamma-D-Glu-L-Lys-D-Ala-D-Ala)-di-trans,octa-cis-undecaprenyl diphosphate = [GlcNAc-(1->4)-Mur2Ac(oyl-L-Ala-gamma-D-Glu-L-Lys-D-Ala-D-Ala)](n+1)-di-trans,octa-cis-undecaprenyl diphosphate + di-trans,octa-cis-undecaprenyl diphosphate + H(+) [RHEA:23708]
Other members. Genes: murE (TT_C1904, Q72GE4)
